# Zpz_sc01463.1.g00100.1.sm.mkhc targets (part 2 of 3)

Organism: Zoysia pacifica
Source: PlantRegMap

Genes with the motif in their promoter, continued:
Zpz_sc02771.1.g00070.1.am.mk, Zpz_sc00123.1.g00260.1.am.mk, Zpz_sc00426.1.g00330.1.sm.mk, Zpz_sc00889.1.g00220.1.sm.mkhc, Zpz_sc01444.1.g00040.1.sm.mk, Zpz_sc00281.1.g00070.1.sm.mkhc, Zpz_sc04266.1.g00010.1.am.mk, Zpz_sc03038.1.g00050.1.sm.mk, Zpz_sc03423.1.g00030.1.am.mkhc, Zpz_sc00509.1.g00010.1.sm.mkhc, Zpz_sc00180.1.g00010.1.am.mk, Zpz_sc00186.1.g00190.1.am.mk, Zpz_sc01324.1.g00010.1.am.mk, Zpz_sc01652.1.g00100.1.sm.mk, Zpz_sc00021.1.g00080.1.sm.mkhc, Zpz_sc03724.1.g00030.1.am.mk, Zpz_sc00512.1.g00150.1.am.mk, Zpz_sc00436.1.g00170.1.sm.mk, Zpz_sc00097.1.g00220.1.am.mk, Zpz_sc00214.1.g00050.1.am.mk, Zpz_sc02936.1.g00010.1.am.mk, Zpz_sc00767.1.g00070.1.am.mk, Zpz_sc00287.1.g00140.1.sm.mkhc, Zpz_sc01348.1.g00020.1.sm.mk, Zpz_sc02201.1.g00040.1.am.mk,
Zpz_sc01296.1.g00240.1.es.mkhc, Zpz_sc00092.1.g00280.1.sm.mk, Zpz_sc00029.1.g01050.1.sm.mkhc, Zpz_sc00236.1.g00110.1.am.mk, Zpz_sc00124.1.g00640.1.sm.mk, Zpz_sc01229.1.g00180.1.am.mk, Zpz_sc01028.1.g00050.1.sm.mk, Zpz_sc02412.1.g00030.1.am.mk, Zpz_sc01296.1.g00130.1.sm.mkhc, Zpz_sc00221.1.g00130.1.sm.mkhc, Zpz_sc01709.1.g00070.1.sm.mkhc, Zpz_sc02133.1.g00140.1.am.mkhc, Zpz_sc01174.1.g00050.1.sm.mkhc, Zpz_sc00001.1.g03290.1.sm.mk, Zpz_sc03649.1.g00050.1.am.mk, Zpz_sc00101.1.g00280.1.am.mk, Zpz_sc00267.1.g00110.1.am.mkhc, Zpz_sc01158.1.g00050.1.sm.mk, Zpz_sc02734.1.g00030.1.sm.mk, Zpz_sc00053.1.g00510.1.sm.mk, Zpz_sc00281.1.g00140.1.am.mk, Zpz_sc00388.1.g00210.1.am.mk, Zpz_sc03365.1.g00020.1.sm.mkhc, Zpz_sc03462.1.g00030.1.am.mk, Zpz_sc03705.1.g00060.1.sm.mk,
Zpz_sc02164.1.g00010.1.am.mk, Zpz_sc00594.1.g00110.1.am.mk, Zpz_sc01103.1.g00160.1.am.mk, Zpz_sc02003.1.g00040.1.am.mk, Zpz_sc02104.1.g00040.1.am.mk, Zpz_sc00947.1.g00160.1.sm.mkhc, Zpz_sc00937.1.g00060.1.es.mkhc, Zpz_sc04363.1.g00010.1.am.mk, Zpz_sc04027.1.g00040.1.am.mk, Zpz_sc00312.1.g00170.1.am.mk, Zpz_sc01719.1.g00070.1.am.mk, Zpz_sc00811.1.g00240.1.sm.mk, Zpz_sc03786.1.g00040.1.sm.mk, Zpz_sc00050.1.g00350.1.sm.mk, Zpz_sc00187.1.g00630.1.am.mk, Zpz_sc02913.1.g00030.1.am.mk, Zpz_sc05615.1.g00010.1.am.mk, Zpz_sc01357.1.g00170.1.am.mk, Zpz_sc03330.1.g00040.1.sm.mkhc, Zpz_sc01698.1.g00030.1.am.mk, Zpz_sc01024.1.g00010.1.sm.mkhc, Zpz_sc01006.1.g00110.1.am.mk, Zpz_sc00438.1.g00210.1.sm.mkhc, Zpz_sc04046.1.g00020.1.sm.mk, Zpz_sc01115.1.g00080.1.am.mk,
Zpz_sc03597.1.g00080.1.sm.mkhc, Zpz_sc02242.1.g00070.1.sm.mkhc, Zpz_sc01684.1.g00130.1.sm.mkhc, Zpz_sc01042.1.g00030.1.sm.mk, Zpz_sc00265.1.g00080.1.am.mk, Zpz_sc02104.1.g00060.1.am.mk, Zpz_sc00001.1.g02720.1.am.mk, Zpz_sc00045.1.g00500.1.am.mk, Zpz_sc06469.1.g00010.1.am.mk, Zpz_sc00150.1.g00510.1.sm.mkhc, Zpz_sc00619.1.g00060.1.am.mk, Zpz_sc01089.1.g00020.1.am.mk, Zpz_sc00148.1.g00040.1.am.mk, Zpz_sc00909.1.g00060.1.am.mk, Zpz_sc00396.1.g00060.1.sm.mk, Zpz_sc01743.1.g00060.1.am.mkhc, Zpz_sc00751.1.g00140.1.am.mk, Zpz_sc00946.1.g00080.1.sm.mk, Zpz_sc03108.1.g00040.1.sm.mkhc, Zpz_sc02611.1.g00080.1.am.mk, Zpz_sc06297.1.g00010.1.am.mk, Zpz_sc01101.1.g00190.1.sm.mk, Zpz_sc00001.1.g00120.1.sm.mk, Zpz_sc00975.1.g00110.1.sm.mk, Zpz_sc04284.1.g00020.1.sm.mk,
Zpz_sc00036.1.g00800.1.sm.mk, Zpz_sc03472.1.g00030.1.am.mk, Zpz_sc00278.1.g00450.1.sm.mk, Zpz_sc00546.1.g00210.1.sm.mk, Zpz_sc01677.1.g00090.1.sm.mkhc, Zpz_sc02416.1.g00100.1.sm.mkhc, Zpz_sc02791.1.g00040.1.sm.mkhc, Zpz_sc00538.1.g00120.1.am.mk, Zpz_sc02169.1.g00030.1.am.mk, Zpz_sc05191.1.g00020.1.am.mk, Zpz_sc00366.1.g00090.1.am.mk, Zpz_sc00491.1.g00350.1.sm.mk, Zpz_sc04115.1.g00010.1.am.mkhc, Zpz_sc01957.1.g00010.1.am.mk, Zpz_sc02572.1.g00050.1.sm.mkhc, Zpz_sc03308.1.g00020.1.am.mk, Zpz_sc00783.1.g00220.1.sm.mk, Zpz_sc00278.1.g00440.1.am.mkhc, Zpz_sc00443.1.g00300.1.sm.mkhc, Zpz_sc01212.1.g00150.1.am.mkhc, Zpz_sc01174.1.g00150.1.sm.mkhc, Zpz_sc00993.1.g00050.1.am.mk, Zpz_sc00916.1.g00220.1.sm.mk, Zpz_sc01133.1.g00110.1.am.mk, Zpz_sc01423.1.g00050.1.sm.mk,
Zpz_sc05966.1.g00010.1.es.mkhc, Zpz_sc01385.1.g00120.1.am.mk, Zpz_sc01275.1.g00070.1.am.mk, Zpz_sc00016.1.g00490.1.sm.mkhc, Zpz_sc00626.1.g00090.1.sm.mkhc, Zpz_sc00281.1.g00350.1.sm.mkhc, Zpz_sc01201.1.g00080.1.am.mk, Zpz_sc00238.1.g00050.1.am.mkhc, Zpz_sc03730.1.g00050.1.sm.mk, Zpz_sc00318.1.g00050.1.sm.mk, Zpz_sc04973.1.g00010.1.am.mk, Zpz_sc04027.1.g00030.1.am.mk, Zpz_sc05325.1.g00030.1.am.mk, Zpz_sc00165.1.g00070.1.sm.mk, Zpz_sc02896.1.g00040.1.sm.mkhc, Zpz_sc00037.1.g00120.1.am.mk, Zpz_sc04371.1.g00040.1.am.mk, Zpz_sc00269.1.g00300.1.am.mk, Zpz_sc03402.1.g00060.1.sm.mkhc, Zpz_sc00396.1.g00070.1.sm.mk, Zpz_sc02921.1.g00010.1.am.mk, Zpz_sc00077.1.g00670.1.sm.mkhc, Zpz_sc01792.1.g00010.1.am.mk, Zpz_sc07544.1.g00020.1.am.mk, Zpz_sc00332.1.g00070.1.am.mk,
Zpz_sc01588.1.g00030.1.am.mk, Zpz_sc00470.1.g00100.1.sm.mkhc, Zpz_sc03768.1.g00020.1.am.mk, Zpz_sc02937.1.g00010.1.sm.mkhc, Zpz_sc00395.1.g00110.1.am.mk, Zpz_sc00626.1.g00140.1.am.mk, Zpz_sc00917.1.g00220.1.am.mk, Zpz_sc00309.1.g00380.1.sm.mkhc, Zpz_sc00117.1.g00410.1.am.mkhc, Zpz_sc01485.1.g00070.1.am.mk, Zpz_sc00043.1.g00210.1.am.mk, Zpz_sc00495.1.g00350.1.sm.mkhc, Zpz_sc07635.1.g00010.1.am.mk, Zpz_sc00119.1.g00580.1.am.mk, Zpz_sc04389.1.g00040.1.am.mk, Zpz_sc02379.1.g00040.1.am.mk, Zpz_sc05369.1.g00010.1.am.mk, Zpz_sc00395.1.g00150.1.am.mk, Zpz_sc01386.1.g00050.1.am.mk, Zpz_sc01064.1.g00010.1.sm.mk, Zpz_sc00219.1.g00060.1.am.mk, Zpz_sc00012.1.g00790.1.sm.mk, Zpz_sc02587.1.g00080.1.am.mk, Zpz_sc02176.1.g00070.1.am.mk, Zpz_sc00266.1.g00230.1.sm.mkhc,
Zpz_sc00085.1.g00130.1.am.mk, Zpz_sc00124.1.g00170.1.sm.mk, Zpz_sc01248.1.g00130.1.sm.mk, Zpz_sc01024.1.g00060.1.sm.mkhc, Zpz_sc00214.1.g00070.1.am.mk, Zpz_sc01296.1.g00140.1.sm.mkhc, Zpz_sc07317.1.g00010.1.am.mk, Zpz_sc03974.1.g00010.1.sm.mk, Zpz_sc02958.1.g00040.1.am.mkhc, Zpz_sc00584.1.g00380.1.sm.mk, Zpz_sc00059.1.g00020.1.sm.mkhc, Zpz_sc00843.1.g00140.1.sm.mkhc, Zpz_sc08350.1.g00010.1.am.mk, Zpz_sc03680.1.g00030.1.am.mk, Zpz_sc00355.1.g00270.1.sm.mkhc, Zpz_sc09677.1.g00010.1.am.mk, Zpz_sc00073.1.g00310.1.am.mk, Zpz_sc03212.1.g00030.1.am.mk, Zpz_sc01254.1.g00200.1.sm.mkhc, Zpz_sc00004.1.g01660.1.sm.mk, Zpz_sc00231.1.g00040.1.am.mk, Zpz_sc01003.1.g00110.1.sm.mkhc, Zpz_sc01939.1.g00050.1.sm.mkhc, Zpz_sc01584.1.g00010.1.am.mk, Zpz_sc00275.1.g00210.1.sm.mkhc,
Zpz_sc00451.1.g00090.1.am.mk, Zpz_sc04413.1.g00010.1.sm.mk, Zpz_sc00306.1.g00390.1.sm.mkhc, Zpz_sc03311.1.g00020.1.am.mk, Zpz_sc00253.1.g00410.1.am.mk, Zpz_sc03455.1.g00090.1.sm.mk, Zpz_sc00398.1.g00150.1.sm.mkhc, Zpz_sc02821.1.g00030.1.am.mk, Zpz_sc01296.1.g00250.1.sm.mk, Zpz_sc03481.1.g00060.1.am.mk, Zpz_sc09187.1.g00010.1.am.mk, Zpz_sc01862.1.g00080.1.am.mk, Zpz_sc00009.1.g00030.1.am.mk, Zpz_sc00188.1.g00560.1.sm.mk, Zpz_sc03834.1.g00010.1.am.mk, Zpz_sc03403.1.g00010.1.am.mk, Zpz_sc00787.1.g00050.1.am.mkhc, Zpz_sc00146.1.g00650.1.sm.mkhc, Zpz_sc02026.1.g00020.1.sm.mk, Zpz_sc02095.1.g00020.1.am.mk, Zpz_sc00844.1.g00220.1.am.mk, Zpz_sc01898.1.g00020.1.sm.mk, Zpz_sc02113.1.g00020.1.sm.mkhc, Zpz_sc03463.1.g00020.1.sm.mk, Zpz_sc00685.1.g00050.1.am.mk,
Zpz_sc01124.1.g00100.1.am.mk, Zpz_sc00060.1.g00650.1.sm.mk, Zpz_sc00040.1.g00330.1.sm.mk, Zpz_sc00783.1.g00100.1.am.mk, Zpz_sc00730.1.g00040.1.sm.mkhc, Zpz_sc00459.1.g00140.1.sm.mkhc, Zpz_sc00133.1.g00120.1.am.mk, Zpz_sc01307.1.g00100.1.am.mk, Zpz_sc04117.1.g00010.1.am.mk, Zpz_sc01641.1.g00020.1.sm.mkhc, Zpz_sc05309.1.g00010.1.am.mk, Zpz_sc00313.1.g00250.1.sm.mkhc, Zpz_sc02277.1.g00080.1.es.mkhc, Zpz_sc00739.1.g00160.1.sm.mk, Zpz_sc00857.1.g00190.1.sm.mkhc, Zpz_sc01616.1.g00020.1.sm.mk, Zpz_sc00007.1.g01500.1.sm.mkhc, Zpz_sc03540.1.g00050.1.am.mk, Zpz_sc00197.1.g00120.1.am.mk, Zpz_sc01437.1.g00170.1.sm.mkhc, Zpz_sc01855.1.g00060.1.sm.mkhc, Zpz_sc00859.1.g00120.1.am.mk, Zpz_sc02828.1.g00030.1.sm.mk, Zpz_sc00666.1.g00150.1.am.mkhc, Zpz_sc02184.1.g00050.1.sm.mk,
Zpz_sc00192.1.g00170.1.am.mk, Zpz_sc00338.1.g00190.1.sm.mk, Zpz_sc01171.1.g00010.1.sm.mk, Zpz_sc00833.1.g00070.1.am.mk, Zpz_sc00052.1.g00190.1.sm.mkhc, Zpz_sc00123.1.g00320.1.am.mk, Zpz_sc00928.1.g00090.1.am.mk, Zpz_sc00830.1.g00020.1.am.mk, Zpz_sc00845.1.g00030.1.am.mk, Zpz_sc02101.1.g00060.1.am.mk, Zpz_sc00008.1.g01400.1.am.mk, Zpz_sc00266.1.g00280.1.am.mk, Zpz_sc02132.1.g00110.1.sm.mk, Zpz_sc00804.1.g00140.1.am.mk, Zpz_sc01716.1.g00080.1.am.mk, Zpz_sc02155.1.g00070.1.am.mk, Zpz_sc00045.1.g00760.1.sm.mk, Zpz_sc02312.1.g00060.1.am.mk, Zpz_sc00454.1.g00100.1.sm.mk, Zpz_sc00004.1.g01130.1.sm.mkhc, Zpz_sc04445.1.g00010.1.am.mk, Zpz_sc03396.1.g00030.1.am.mk, Zpz_sc00829.1.g00060.1.sm.mk, Zpz_sc03708.1.g00050.1.sm.mk, Zpz_sc00266.1.g00290.1.am.mk,
Zpz_sc00322.1.g00140.1.am.mk, Zpz_sc02143.1.g00050.1.am.mk, Zpz_sc00255.1.g00010.1.am.mkhc, Zpz_sc04531.1.g00010.1.sm.mk, Zpz_sc00453.1.g00280.1.sm.mk, Zpz_sc00716.1.g00160.1.sm.mkhc, Zpz_sc04705.1.g00010.1.am.mk, Zpz_sc00244.1.g00300.1.am.mk, Zpz_sc01128.1.g00160.1.am.mk, Zpz_sc00363.1.g00400.1.am.mkhc, Zpz_sc00173.1.g00030.1.am.mk, Zpz_sc01330.1.g00080.1.am.mk, Zpz_sc00429.1.g00100.1.sm.mk, Zpz_sc00528.1.g00200.1.sm.mkhc, Zpz_sc00530.1.g00350.1.am.mk, Zpz_sc01394.1.g00210.1.sm.mk, Zpz_sc00234.1.g00560.1.am.mk, Zpz_sc00515.1.g00140.1.am.mkhc, Zpz_sc00086.1.g00270.1.sm.mkhc, Zpz_sc00062.1.g00130.1.am.mk, Zpz_sc00461.1.g00310.1.am.mk, Zpz_sc00409.1.g00130.1.sm.mk, Zpz_sc01659.1.g00070.1.am.mk, Zpz_sc00516.1.g00060.1.am.mk, Zpz_sc03148.1.g00080.1.am.mk,
Zpz_sc01145.1.g00100.1.am.mk, Zpz_sc00214.1.g00120.1.sm.mkhc, Zpz_sc02424.1.g00010.1.am.mk, Zpz_sc00165.1.g00290.1.am.mk, Zpz_sc00807.1.g00110.1.am.mk, Zpz_sc01862.1.g00060.1.sm.mk, Zpz_sc01860.1.g00090.1.es.mkhc, Zpz_sc01857.1.g00090.1.sm.mkhc, Zpz_sc02422.1.g00010.1.am.mk, Zpz_sc00626.1.g00130.1.am.mk, Zpz_sc00447.1.g00050.1.sm.mk, Zpz_sc04670.1.g00040.1.am.mk, Zpz_sc02160.1.g00060.1.sm.mkhc, Zpz_sc00290.1.g00050.1.am.mk, Zpz_sc00074.1.g00740.1.am.mkhc, Zpz_sc01547.1.g00170.1.am.mkhc, Zpz_sc03226.1.g00010.1.am.mk, Zpz_sc00058.1.g00340.1.am.mk, Zpz_sc03640.1.g00060.1.sm.mkhc, Zpz_sc01081.1.g00100.1.sm.mk, Zpz_sc00444.1.g00040.1.am.mk, Zpz_sc00061.1.g00020.1.am.mk, Zpz_sc00618.1.g00060.1.am.mk, Zpz_sc00418.1.g00030.1.am.mk, Zpz_sc00335.1.g00090.1.am.mk,
Zpz_sc00470.1.g00240.1.am.mk, Zpz_sc00139.1.g00110.1.sm.mk, Zpz_sc00007.1.g00990.1.am.mk, Zpz_sc00007.1.g01610.1.am.mk, Zpz_sc00957.1.g00140.1.sm.mk, Zpz_sc00173.1.g00020.1.sm.mk, Zpz_sc01620.1.g00030.1.am.mk, Zpz_sc00707.1.g00040.1.am.mk, Zpz_sc06609.1.g00010.1.am.mk, Zpz_sc01451.1.g00010.1.sm.mkhc, Zpz_sc04777.1.g00020.1.am.mk, Zpz_sc01924.1.g00030.1.am.mk, Zpz_sc06752.1.g00010.1.sm.mk, Zpz_sc01634.1.g00010.1.sm.mk, Zpz_sc00851.1.g00220.1.sm.mkhc, Zpz_sc02692.1.g00100.1.am.mkhc, Zpz_sc01845.1.g00100.1.am.mk, Zpz_sc00470.1.g00310.1.am.mkhc, Zpz_sc01187.1.g00060.1.am.mk, Zpz_sc02770.1.g00090.1.am.mk, Zpz_sc04499.1.g00030.1.am.mk, Zpz_sc00130.1.g00340.1.sm.mk, Zpz_sc00780.1.g00340.1.am.mk, Zpz_sc05493.1.g00010.1.am.mk, Zpz_sc01979.1.g00160.1.am.mk,
Zpz_sc00846.1.g00080.1.am.mk, Zpz_sc02096.1.g00020.1.am.mk, Zpz_sc00828.1.g00070.1.am.mk, Zpz_sc00287.1.g00130.1.am.mk, Zpz_sc00806.1.g00020.1.am.mk, Zpz_sc01667.1.g00070.1.sm.mkhc, Zpz_sc03172.1.g00010.1.am.mk, Zpz_sc02470.1.g00060.1.am.mkhc, Zpz_sc02302.1.g00020.1.sm.mkhc, Zpz_sc01463.1.g00150.1.sm.mkhc, Zpz_sc02689.1.g00020.1.am.mk, Zpz_sc02637.1.g00040.1.am.mk, Zpz_sc01156.1.g00080.1.sm.mkhc, Zpz_sc04105.1.g00010.1.am.mk, Zpz_sc00341.1.g00370.1.am.mk, Zpz_sc00657.1.g00280.1.am.mk, Zpz_sc00115.1.g00510.1.es.mkhc, Zpz_sc00411.1.g00050.1.am.mk, Zpz_sc00060.1.g00810.1.sm.mkhc, Zpz_sc00851.1.g00070.1.sm.mk, Zpz_sc02380.1.g00030.1.am.mk, Zpz_sc00158.1.g00210.1.sm.mk, Zpz_sc03858.1.g00020.1.am.mk, Zpz_sc00036.1.g00590.1.am.mk, Zpz_sc01056.1.g00100.1.am.mk,
Zpz_sc02174.1.g00090.1.am.mk, Zpz_sc00346.1.g00400.1.sm.mk, Zpz_sc01877.1.g00050.1.am.mk, Zpz_sc01248.1.g00160.1.am.mk, Zpz_sc02777.1.g00070.1.sm.mkhc, Zpz_sc01058.1.g00120.1.am.mk, Zpz_sc00508.1.g00030.1.am.mk, Zpz_sc00069.1.g00720.1.sm.mkhc, Zpz_sc00124.1.g00760.1.sm.mkhc, Zpz_sc03690.1.g00020.1.sm.mkhc, Zpz_sc00411.1.g00210.1.sm.mk, Zpz_sc03869.1.g00020.1.am.mk, Zpz_sc00466.1.g00370.1.am.mk, Zpz_sc09574.1.g00010.1.am.mk, Zpz_sc01811.1.g00010.1.am.mk, Zpz_sc00562.1.g00280.1.sm.mkhc, Zpz_sc00023.1.g00040.1.am.mk, Zpz_sc00132.1.g00340.1.sm.mkhc, Zpz_sc01258.1.g00040.1.am.mkhc, Zpz_sc02788.1.g00050.1.sm.mkhc, Zpz_sc00840.1.g00120.1.am.mk, Zpz_sc02732.1.g00070.1.am.mk, Zpz_sc00420.1.g00130.1.am.mk, Zpz_sc00632.1.g00300.1.sm.mkhc, Zpz_sc01360.1.g00030.1.am.mkhc,
Zpz_sc02473.1.g00020.1.sm.mk, Zpz_sc02146.1.g00080.1.am.mk, Zpz_sc01455.1.g00100.1.am.mk, Zpz_sc00156.1.g00070.1.sm.mk, Zpz_sc02045.1.g00030.1.am.mk, Zpz_sc01853.1.g00080.1.sm.mk, Zpz_sc01313.1.g00040.1.sm.mk, Zpz_sc00002.1.g00690.1.sm.mkhc, Zpz_sc01803.1.g00120.1.am.mkhc, Zpz_sc00084.1.g00080.1.sm.mk, Zpz_sc00569.1.g00090.1.am.mk, Zpz_sc00025.1.g00460.1.am.mk, Zpz_sc00040.1.g00690.1.am.mk, Zpz_sc00912.1.g00010.1.am.mk, Zpz_sc00039.1.g00950.1.am.mkhc, Zpz_sc04539.1.g00010.1.sm.mk, Zpz_sc02035.1.g00040.1.am.mk, Zpz_sc00243.1.g00180.1.sm.mk, Zpz_sc01397.1.g00190.1.sm.mk, Zpz_sc03415.1.g00030.1.sm.mk, Zpz_sc02448.1.g00060.1.am.mk, Zpz_sc01154.1.g00080.1.am.mk, Zpz_sc00697.1.g00390.1.sm.mk, Zpz_sc00360.1.g00080.1.sm.mk, Zpz_sc00014.1.g00020.1.am.mk,
Zpz_sc00105.1.g00060.1.sm.mk, Zpz_sc03117.1.g00030.1.sm.mkhc, Zpz_sc00368.1.g00250.1.sm.mk, Zpz_sc00049.1.g00300.1.sm.mkhc, Zpz_sc01224.1.g00180.1.am.mk, Zpz_sc00019.1.g00230.1.sm.mkhc, Zpz_sc03340.1.g00050.1.sm.mk, Zpz_sc02506.1.g00110.1.sm.mk, Zpz_sc02841.1.g00050.1.am.mk, Zpz_sc02391.1.g00050.1.sm.mkhc, Zpz_sc00014.1.g00190.1.am.mk, Zpz_sc00235.1.g00290.1.sm.mk, Zpz_sc01257.1.g00060.1.am.mk, Zpz_sc00808.1.g00050.1.am.mk, Zpz_sc00003.1.g00550.1.am.mk, Zpz_sc00175.1.g00160.1.am.mk, Zpz_sc02902.1.g00080.1.am.mk, Zpz_sc01659.1.g00080.1.sm.mkhc, Zpz_sc01233.1.g00040.1.am.mk, Zpz_sc00521.1.g00150.1.sm.mk, Zpz_sc02597.1.g00060.1.am.mk, Zpz_sc00007.1.g01320.1.am.mkhc, Zpz_sc02205.1.g00040.1.sm.mk, Zpz_sc00093.1.g00020.1.am.mk, Zpz_sc00286.1.g00510.1.sm.mkhc,
Zpz_sc01657.1.g00130.1.am.mk, Zpz_sc00374.1.g00020.1.sm.mkhc, Zpz_sc00421.1.g00110.1.sm.mkhc, Zpz_sc01108.1.g00140.1.am.mk, Zpz_sc00883.1.g00130.1.am.mk, Zpz_sc01132.1.g00120.1.sm.mkhc, Zpz_sc00861.1.g00070.1.sm.mkhc, Zpz_sc00050.1.g00800.1.am.mk, Zpz_sc02468.1.g00080.1.am.mk, Zpz_sc02427.1.g00030.1.sm.mkhc, Zpz_sc00142.1.g00190.1.am.mk, Zpz_sc00015.1.g00780.1.sm.mk, Zpz_sc01942.1.g00060.1.am.mk, Zpz_sc01536.1.g00090.1.sm.mk, Zpz_sc00519.1.g00100.1.am.mk, Zpz_sc00024.1.g00510.1.am.mk, Zpz_sc00337.1.g00250.1.am.mk, Zpz_sc02674.1.g00040.1.am.mk, Zpz_sc01815.1.g00120.1.sm.mk, Zpz_sc01069.1.g00010.1.sm.mkhc, Zpz_sc00056.1.g00340.1.sm.mkhc, Zpz_sc00868.1.g00040.1.am.mk, Zpz_sc01216.1.g00050.1.sm.mk, Zpz_sc01373.1.g00210.1.sm.mkhc, Zpz_sc00434.1.g00200.1.am.mk,
Zpz_sc00124.1.g00430.1.am.mk, Zpz_sc01067.1.g00050.1.am.mkhc, Zpz_sc00083.1.g00250.1.sm.mkhc, Zpz_sc02273.1.g00080.1.am.mk, Zpz_sc02558.1.g00050.1.sm.mkhc, Zpz_sc04683.1.g00010.1.am.mk, Zpz_sc02369.1.g00020.1.am.mk, Zpz_sc01140.1.g00090.1.am.mk, Zpz_sc00132.1.g00210.1.am.mk, Zpz_sc00067.1.g00240.1.sm.mk, Zpz_sc00403.1.g00420.1.sm.mk, Zpz_sc00659.1.g00320.1.es.mkhc, Zpz_sc00518.1.g00270.1.am.mk, Zpz_sc01427.1.g00060.1.sm.mk, Zpz_sc00028.1.g00330.1.sm.mk, Zpz_sc00013.1.g01190.1.am.mk, Zpz_sc00297.1.g00180.1.am.mk, Zpz_sc00578.1.g00150.1.am.mk, Zpz_sc02905.1.g00050.1.sm.mk, Zpz_sc00050.1.g00360.1.sm.mk, Zpz_sc00833.1.g00080.1.am.mk, Zpz_sc03402.1.g00080.1.am.mk, Zpz_sc01146.1.g00140.1.am.mk, Zpz_sc04103.1.g00010.1.am.mk, Zpz_sc00043.1.g00010.1.am.mk,
Zpz_sc02402.1.g00020.1.am.mk, Zpz_sc00340.1.g00140.1.sm.mk, Zpz_sc00756.1.g00090.1.am.mk, Zpz_sc00007.1.g01510.1.sm.mkhc, Zpz_sc03373.1.g00040.1.sm.mkhc, Zpz_sc04630.1.g00010.1.am.mk, Zpz_sc00811.1.g00150.1.sm.mk, Zpz_sc00527.1.g00020.1.am.mk, Zpz_sc00590.1.g00120.1.am.mk, Zpz_sc00007.1.g01260.1.am.mk, Zpz_sc01476.1.g00170.1.am.mk, Zpz_sc01779.1.g00060.1.am.mk, Zpz_sc00518.1.g00260.1.am.mkhc, Zpz_sc00264.1.g00040.1.am.mk, Zpz_sc00079.1.g00650.1.am.mk, Zpz_sc01383.1.g00140.1.am.mk, Zpz_sc02205.1.g00030.1.am.mk, Zpz_sc00972.1.g00080.1.sm.mk, Zpz_sc02607.1.g00030.1.sm.mkhc, Zpz_sc00129.1.g00040.1.am.mk, Zpz_sc03525.1.g00050.1.am.mkhc, Zpz_sc00897.1.g00260.1.sm.mk, Zpz_sc01719.1.g00060.1.sm.mk, Zpz_sc02369.1.g00080.1.am.mk, Zpz_sc00012.1.g00460.1.sm.mk,
Zpz_sc01524.1.g00130.1.es.mkhc, Zpz_sc00025.1.g00260.1.sm.mkhc, Zpz_sc02093.1.g00110.1.am.mk, Zpz_sc00358.1.g00410.1.sm.mkhc, Zpz_sc00641.1.g00100.1.sm.mk, Zpz_sc00164.1.g00250.1.sm.mk, Zpz_sc00024.1.g00050.1.am.mk, Zpz_sc04942.1.g00030.1.sm.mk, Zpz_sc00110.1.g00620.1.sm.mkhc, Zpz_sc00026.1.g01170.1.sm.mkhc, Zpz_sc01907.1.g00090.1.sm.mk, Zpz_sc00012.1.g00800.1.am.mk, Zpz_sc01166.1.g00020.1.sm.mk, Zpz_sc00514.1.g00230.1.sm.mk, Zpz_sc00130.1.g00350.1.am.mk, Zpz_sc00998.1.g00090.1.sm.mkhc, Zpz_sc01041.1.g00050.1.sm.mk, Zpz_sc01955.1.g00080.1.am.mk, Zpz_sc00030.1.g00300.1.am.mk, Zpz_sc00958.1.g00070.1.sm.mk, Zpz_sc00636.1.g00380.1.sm.mk, Zpz_sc00606.1.g00040.1.sm.mk, Zpz_sc02468.1.g00060.1.sm.mkhc, Zpz_sc03878.1.g00020.1.sm.mkhc, Zpz_sc00568.1.g00250.1.sm.mk,
Zpz_sc01640.1.g00050.1.am.mk, Zpz_sc03210.1.g00050.1.am.mk, Zpz_sc01401.1.g00130.1.sm.mkhc, Zpz_sc01446.1.g00090.1.sm.mkhc, Zpz_sc00281.1.g00550.1.am.mk, Zpz_sc02470.1.g00010.1.am.mk, Zpz_sc00318.1.g00160.1.sm.mkhc, Zpz_sc04759.1.g00010.1.am.mk, Zpz_sc00005.1.g00190.1.am.mk, Zpz_sc02339.1.g00080.1.sm.mk, Zpz_sc00953.1.g00020.1.sm.mk, Zpz_sc00267.1.g00100.1.am.mk, Zpz_sc03090.1.g00040.1.sm.mk, Zpz_sc00269.1.g00080.1.am.mk, Zpz_sc00142.1.g00270.1.am.mk, Zpz_sc00248.1.g00130.1.am.mk, Zpz_sc00469.1.g00140.1.am.mk, Zpz_sc00425.1.g00100.1.am.mk, Zpz_sc00946.1.g00070.1.am.mk, Zpz_sc02395.1.g00060.1.am.mk, Zpz_sc00570.1.g00020.1.am.mkhc, Zpz_sc02865.1.g00060.1.am.mk, Zpz_sc03207.1.g00040.1.sm.mkhc, Zpz_sc00596.1.g00170.1.am.mk, Zpz_sc00114.1.g00030.1.am.mk,
Zpz_sc00875.1.g00170.1.sm.mkhc, Zpz_sc02648.1.g00100.1.am.mk, Zpz_sc02141.1.g00040.1.sm.mk, Zpz_sc00175.1.g00630.1.am.mk, Zpz_sc02254.1.g00160.1.am.mk, Zpz_sc04085.1.g00050.1.am.mk, Zpz_sc04022.1.g00020.1.am.mkhc, Zpz_sc00865.1.g00170.1.sm.mk, Zpz_sc00087.1.g00100.1.am.mk, Zpz_sc02361.1.g00130.1.sm.mkhc, Zpz_sc00058.1.g00160.1.am.mk, Zpz_sc01742.1.g00170.1.sm.mk, Zpz_sc00395.1.g00430.1.am.mk, Zpz_sc00129.1.g00010.1.am.mk, Zpz_sc01371.1.g00010.1.sm.mk, Zpz_sc00263.1.g00400.1.am.mk, Zpz_sc02344.1.g00040.1.sm.mkhc, Zpz_sc00964.1.g00280.1.sm.mkhc, Zpz_sc00883.1.g00140.1.sm.mk, Zpz_sc00760.1.g00150.1.am.mk, Zpz_sc00823.1.g00030.1.am.mk, Zpz_sc02303.1.g00030.1.am.mk, Zpz_sc00121.1.g00600.1.sm.mkhc, Zpz_sc02238.1.g00050.1.am.mkhc, Zpz_sc00005.1.g00170.1.am.mk,
Zpz_sc00165.1.g00580.1.am.mk, Zpz_sc01701.1.g00110.1.sm.mk, Zpz_sc00470.1.g00050.1.sm.mk, Zpz_sc00001.1.g03280.1.sm.mk, Zpz_sc03857.1.g00040.1.am.mk, Zpz_sc00002.1.g01820.1.sm.mk, Zpz_sc00560.1.g00340.1.sm.mk, Zpz_sc00028.1.g00230.1.am.mk, Zpz_sc04171.1.g00020.1.am.mk, Zpz_sc00024.1.g00040.1.am.mk, Zpz_sc00043.1.g00260.1.am.mk, Zpz_sc02102.1.g00100.1.sm.mkhc, Zpz_sc02952.1.g00070.1.am.mk, Zpz_sc02126.1.g00090.1.sm.mk, Zpz_sc00525.1.g00030.1.sm.mkhc, Zpz_sc00260.1.g00200.1.sm.mkhc, Zpz_sc05160.1.g00010.1.am.mk, Zpz_sc12076.1.g00010.1.am.mk, Zpz_sc00047.1.g00170.1.am.mk, Zpz_sc04664.1.g00020.1.sm.mk, Zpz_sc03084.1.g00030.1.am.mk, Zpz_sc00257.1.g00020.1.am.mk, Zpz_sc03272.1.g00030.1.am.mk, Zpz_sc02296.1.g00090.1.am.mk, Zpz_sc00115.1.g00520.1.am.mk,
Zpz_sc00392.1.g00010.1.am.mk, Zpz_sc02184.1.g00020.1.am.mk, Zpz_sc00715.1.g00040.1.sm.mkhc, Zpz_sc04618.1.g00020.1.am.mk, Zpz_sc00869.1.g00090.1.am.mk, Zpz_sc00521.1.g00300.1.am.mk, Zpz_sc00410.1.g00210.1.sm.mk, Zpz_sc03653.1.g00040.1.sm.mk, Zpz_sc00331.1.g00160.1.sm.mk, Zpz_sc01559.1.g00140.1.am.mk, Zpz_sc03577.1.g00050.1.am.mk, Zpz_sc05713.1.g00020.1.am.mk, Zpz_sc00365.1.g00150.1.am.mk, Zpz_sc02828.1.g00040.1.sm.mkhc, Zpz_sc02451.1.g00030.1.am.mk, Zpz_sc03336.1.g00020.1.am.mk, Zpz_sc03170.1.g00060.1.am.mk, Zpz_sc10974.1.g00010.1.am.mk, Zpz_sc00244.1.g00270.1.am.mk, Zpz_sc01605.1.g00150.1.am.mk, Zpz_sc00527.1.g00340.1.sm.mk, Zpz_sc00046.1.g00970.1.am.mkhc, Zpz_sc02093.1.g00030.1.am.mk, Zpz_sc01060.1.g00040.1.sm.mkhc, Zpz_sc00216.1.g00030.1.am.mk
